Glycogen metabolism in Rhodnius neglectus

Class: Glycan biosynthesis. Proteins placed by automatic annotation (unreviewed entries).

Other members. Genes: A0A0N7Z8Y1
